EMBL GEMs Psychroserpens burtonensis DSM 12212: Valine, leucine, and isoleucine metabolism
Organism: Psychroserpens burtonensis DSM 12212
19 reactions and 15 genes.
The model file names no subsystems; reactions are grouped by the subsystem or pathway that their identifiers have in BiGG, VMH, KEGG or MetaCyc, so a group may be only a fragment of its pathway.

1. 3-hydroxyisobutyryl-CoA hydrolase, EC 3.1.2.4
   H2O + (S)-3-Hydroxyisobutyryl-CoA -> Coenzyme A + H+ + 3-Hydroxy-2-methylpropanoate  (cytosol)

2. Acetolactate synthase, EC 2.2.1.6
   H+ + 2 Pyruvate -> (S)-2-Acetolactate + CO2  (cytosol)
   Genes: WP_028872384.1 and WP_028872385.1

3. Ketol-acid reductoisomerase (2,3-dihydroxy-3-methylbutanoate), EC 1.1.1.86
   (R)-2,3-Dihydroxy-3-methylbutanoate + Nicotinamide adenine dinucleotide phosphate <-> (S)-2-Acetolactate + H+ + Nicotinamide adenine dinucleotide phosphate - reduced  (cytosol)
   Genes: WP_028872383.1

4. Acyl CoA dehydrogenase  isobutyryl CoA, EC 1.3.99.2
   O2 + 2 Isobutyryl-CoA -> 2 H2O + 2 2-Methylprop-2-enoyl-CoA  (cytosol)
   Genes: WP_028870882.1 or WP_028873359.1

5. Dihydroxy-acid dehydratase (2,3-dihydroxy-3-methylbutanoate), EC 4.2.1.9
   (R)-2,3-Dihydroxy-3-methylbutanoate -> 3-Methyl-2-oxobutanoate + H2O  (cytosol)
   Genes: WP_028872386.1

6. 2-isopropylmalate synthase, EC 2.3.3.13
   3-Methyl-2-oxobutanoate + Acetyl-CoA + H2O -> 3-Carboxy-3-hydroxy-4-methylpentanoate + Coenzyme A + H+  (cytosol)
   Genes: WP_051229626.1

7. 2-isopropylmalate hydratase, EC 4.2.1.33
   2-Isopropylmaleate + H2O <-> 3-Carboxy-3-hydroxy-4-methylpentanoate  (cytosol)
   Genes: WP_028871475.1 and WP_028871476.1

8. Valine dehydrogenase, EC 1.4.1.23, 1.4.1.9
   H2O + Nicotinamide adenine dinucleotide + L-Valine <-> 3-Methyl-2-oxobutanoate + H+ + Nicotinamide adenine dinucleotide - reduced + Ammonium  (cytosol)
   Genes: WP_028872050.1

9. Valine transaminase, EC 2.6.1.6
   2-Oxoglutarate + L-Valine <-> 3-Methyl-2-oxobutanoate + L-Glutamate  (cytosol)
   Genes: WP_028872749.1 or WP_028873116.1 or WP_028873662.1

10. Isoleucine transaminase, EC 2.6.1.42
   2-Oxoglutarate + L-Isoleucine <-> (S)-3-Methyl-2-oxopentanoate + L-Glutamate  (cytosol)
   Genes: WP_028872749.1 or WP_028873662.1

11. Leucine transaminase, EC 2.6.1.67
   2-Oxoglutarate + L-Leucine <-> 4-Methyl-2-oxopentanoate + L-Glutamate  (cytosol)
   Genes: WP_028872749.1 or WP_028873116.1 or WP_028873662.1

12. L leucine dehydrogenase, EC 1.4.1.9
   H2O + L-Leucine + Nicotinamide adenine dinucleotide <-> 4-Methyl-2-oxopentanoate + H+ + Nicotinamide adenine dinucleotide - reduced + Ammonium  (cytosol)
   Genes: WP_028872050.1

13. 3-isopropylmalate dehydrogenase, EC 1.1.1.85
   3-Carboxy-2-hydroxy-4-methylpentanoate + Nicotinamide adenine dinucleotide -> 3-Carboxy-4-methyl-2-oxopentanoate + H+ + Nicotinamide adenine dinucleotide - reduced  (cytosol)
   Genes: WP_028871477.1

14. 2-Oxo-4-methyl-3-carboxypentanoate decarboxylation, EC 1.1.1.85
   3-Carboxy-4-methyl-2-oxopentanoate + H+ -> 4-Methyl-2-oxopentanoate + CO2  (cytosol)
   Genes: WP_028871477.1 (can also be spontaneous)

15. 3-isopropylmalate dehydratase, EC 4.2.1.33
   3-Carboxy-2-hydroxy-4-methylpentanoate <-> 2-Isopropylmaleate + H2O  (cytosol)
   Genes: WP_028871475.1 and WP_028871476.1

16. L-threonine deaminase, EC 4.3.1.19
   L-Threonine -> 2-Oxobutanoate + Ammonium  (cytosol)
   Genes: WP_028871195.1

17. 2-aceto-2-hydroxybutanoate synthase, EC 2.2.1.6
   2-Oxobutanoate + H+ + Pyruvate -> (S)-2-Aceto-2-hydroxybutanoate + CO2  (cytosol)
   Genes: WP_028872384.1 and WP_028872385.1

18. Ketol-acid reductoisomerase (2-Acetolactate), EC 1.1.1.86
   (S)-2-Aceto-2-hydroxybutanoate + H+ + Nicotinamide adenine dinucleotide phosphate - reduced <-> (R)-2,3-Dihydroxy-3-methylpentanoate + Nicotinamide adenine dinucleotide phosphate  (cytosol)
   Genes: WP_028872383.1

19. Dihydroxy-acid dehydratase (2,3-dihydroxy-3-methylpentanoate), EC 4.2.1.9
   (R)-2,3-Dihydroxy-3-methylpentanoate -> (S)-3-Methyl-2-oxopentanoate + H2O  (cytosol)
   Genes: WP_028872386.1